MapMan bin: Cellular respiration > oxidative phosphorylation > NADH dehydrogenase complex > non-core modules > alpha subcomplex > component NDUFA9
Species: Triticum dicoccoides
Database: MapMan bin assignment (PLAZA 5.0)
Identifier: 2.4.1.4.1.8
Parent bin: Cellular respiration > oxidative phosphorylation > NADH dehydrogenase complex > non-core modules > alpha subcomplex

Genes assigned to this bin (2):
- LOC119318516 (NADH dehydrogenase [ubiquinone] 1 alpha subcomplex subunit 9, mitochondrial-like)
- LOC119324525 (NADH dehydrogenase [ubiquinone] 1 alpha subcomplex subunit 9, mitochondrial-like)
